A KEGG organism pathway
Organism: Paramixta manurensis (Prokaryotes > Bacteria > Enterobacteria > Paramixta)
Genes are placed on KEGG's reference pathway by orthology. The organism may not use every step.

Reaction sequence 1 (genes listed for only part of it):
1. GTP => Formamidopyrimidine nucleoside triphosphate. GTP + H2O <=> Formamidopyrimidine nucleoside triphosphate (R00428, EC 3.5.4.16). Catalysed by GTP cyclohydrolase IA: PMPD1_2904.
2. Formamidopyrimidine nucleoside triphosphate => 2,5-Diaminopyrimidine nucleoside triphosphate. Formamidopyrimidine nucleoside triphosphate + H2O <=> 2,5-Diaminopyrimidine nucleoside triphosphate + Formate (R05046, EC 3.5.4.16). Catalysed by GTP cyclohydrolase IA: PMPD1_2904.
3. 2,5-Diaminopyrimidine nucleoside triphosphate <=> 2,5-Diamino-6-(5'-triphosphoryl-3',4'-trihydroxy-2'-oxopentyl)-amino-4-oxopyrimidine (R05048, EC 3.5.4.16). Catalysed by GTP cyclohydrolase IA: PMPD1_2904.
4. 2,5-Diamino-6-(5'-triphosphoryl-3',4'-trihydroxy-2'-oxopentyl)-amino-4-oxopyrimidine => 7,8-Dihydroneopterin 3'-triphosphate. 7,8-Dihydroneopterin 3'-triphosphate + H2O <=> 2,5-Diamino-6-(5'-triphosphoryl-3',4'-trihydroxy-2'-oxopentyl)-amino-4-oxopyrimidine (R04639, EC 3.5.4.16). Catalysed by GTP cyclohydrolase IA: PMPD1_2904.
5. 7,8-Dihydroneopterin 3'-triphosphate => Dihydroneopterin phosphate. 7,8-Dihydroneopterin 3'-triphosphate + H2O <=> Dihydroneopterin phosphate + Diphosphate (R04638, EC 3.6.1.67). Catalysed by dihydroneopterin triphosphate diphosphatase: PMPD1_2551.
6. Dihydroneopterin phosphate => 7,8-Dihydroneopterin. Reaction R04621. No gene is listed for this step.
7. 7,8-Dihydroneopterin => 6-(Hydroxymethyl)-7,8-dihydropterin. 7,8-Dihydroneopterin <=> Glycolaldehyde + 6-(Hydroxymethyl)-7,8-dihydropterin (R03504, EC 4.1.2.25). Catalysed by 7,8-dihydroneopterin aldolase/epimerase/oxygenase: PMPD1_3814.
8. 6-(Hydroxymethyl)-7,8-dihydropterin => 6-Hydroxymethyl-7,8-dihydropterin diphosphate. ATP + 6-(Hydroxymethyl)-7,8-dihydropterin <=> AMP + 6-Hydroxymethyl-7,8-dihydropterin diphosphate (R03503, EC 2.7.6.3). Catalysed by 2-amino-4-hydroxy-6-hydroxymethyldihydropteridine diphosphokinase: PMPD1_0922.
9. From the product of step 7: 6-(Hydroxymethyl)-7,8-dihydropterin => Dihydropteroate. 6-(Hydroxymethyl)-7,8-dihydropterin + 4-Aminobenzoate <=> Dihydropteroate + H2O (R03066, EC 2.5.1.15). Catalysed by dihydropteroate synthase: PMPD1_0512.
10. From the product of step 8: 6-Hydroxymethyl-7,8-dihydropterin diphosphate => Dihydropteroate. 6-Hydroxymethyl-7,8-dihydropterin diphosphate + 4-Aminobenzoate <=> Diphosphate + Dihydropteroate (R03067, EC 2.5.1.15). Catalysed by dihydropteroate synthase: PMPD1_0512.
11. Dihydropteroate => Dihydrofolate. ATP + Dihydropteroate + L-Glutamate <=> ADP + Orthophosphate + Dihydrofolate (R02237, EC 6.3.2.12, 6.3.2.17). Catalysed by dihydrofolate synthase / folylpolyglutamate synthase: PMPD1_3027.
12. Dihydrofolate <=> Tetrahydrofolate. Tetrahydrofolate + NAD+ <=> Dihydrofolate + NADH + H+ (R00936, EC 1.5.1.3). Catalysed by dihydrofolate reductase: PMPD1_0818. Alternatively: Tetrahydrofolate + NADP+ <=> Dihydrofolate + NADPH + H+ (R00939, EC 1.5.1.3). Catalysed by dihydrofolate reductase: PMPD1_0818.

Reaction sequence 2:
1. GTP => Formamidopyrimidine nucleoside triphosphate. Reaction R00428 (PMPD1_2904), as in step 1 of reaction sequence 1.
2. Formamidopyrimidine nucleoside triphosphate => 2,5-Diaminopyrimidine nucleoside triphosphate. Reaction R05046 (PMPD1_2904), as in step 2 of reaction sequence 1.
3. 2,5-Diaminopyrimidine nucleoside triphosphate => 2,5-Diamino-6-(5'-triphosphoryl-3',4'-trihydroxy-2'-oxopentyl)-amino-4-oxopyrimidine. Reaction R05048 (PMPD1_2904), as in step 3 of reaction sequence 1.
4. 2,5-Diamino-6-(5'-triphosphoryl-3',4'-trihydroxy-2'-oxopentyl)-amino-4-oxopyrimidine => 7,8-Dihydroneopterin 3'-triphosphate. Reaction R04639 (PMPD1_2904), as in step 4 of reaction sequence 1.
5. 7,8-Dihydroneopterin 3'-triphosphate => 6-Carboxy-5,6,7,8-tetrahydropterin. 7,8-Dihydroneopterin 3'-triphosphate + H2O <=> 6-Carboxy-5,6,7,8-tetrahydropterin + Acetaldehyde + Triphosphate (R09959, EC 4.1.2.50). Catalysed by 6-pyruvoyltetrahydropterin/6-carboxytetrahydropterin synthase: PMPD1_3521.
6. 6-Carboxy-5,6,7,8-tetrahydropterin => 7-Carboxy-7-carbaguanine. 6-Carboxy-5,6,7,8-tetrahydropterin <=> 7-Carboxy-7-carbaguanine + Ammonia (R10002, EC 4.3.99.3). Catalysed by 7-carboxy-7-deazaguanine synthase: PMPD1_3537.
7. 7-Carboxy-7-carbaguanine => 7-Cyano-7-carbaguanine. 2 ATP + Ammonia + 7-Carboxy-7-carbaguanine <=> 2 AMP + 2 Diphosphate + 7-Cyano-7-carbaguanine (R09978, EC 6.3.4.20). Catalysed by 7-cyano-7-deazaguanine synthase: PMPD1_1214.
8. 7-Cyano-7-carbaguanine => 7-Aminomethyl-7-carbaguanine. 7-Aminomethyl-7-carbaguanine + 2 NADP+ <=> 7-Cyano-7-carbaguanine + 2 NADPH + 2 H+ (R07605, EC 1.7.1.13). Catalysed by 7-cyano-7-deazaguanine reductase: PMPD1_3552.

Reaction sequence 3:
1. GTP => (8S)-3',8-Cyclo-7,8-dihydroguanosine 5'-triphosphate. GTP + S-Adenosyl-L-methionine + Reduced acceptor <=> (8S)-3',8-Cyclo-7,8-dihydroguanosine 5'-triphosphate + 5'-Deoxyadenosine + L-Methionine + Acceptor (R09394, EC 4.1.99.22). Catalysed by GTP 3',8-cyclase: PMPD1_1502.
2. (8S)-3',8-Cyclo-7,8-dihydroguanosine 5'-triphosphate => Precursor Z. (8S)-3',8-Cyclo-7,8-dihydroguanosine 5'-triphosphate + H2O <=> Precursor Z + Diphosphate (R11372, EC 4.6.1.17). Catalysed by cyclic pyranopterin monophosphate synthase: PMPD1_1504.
3. Precursor Z => Molybdopterin. Precursor Z + 2 Thiocarboxy-[sulfur-carrier protein] <=> Molybdopterin + 2 Sulfur-carrier protein (R09395, EC 2.8.1.12). Catalysed by molybdopterin synthase catalytic subunit: PMPD1_1506.
4. Molybdopterin => Adenylated molybdopterin. ATP + Molybdopterin <=> Diphosphate + Adenylated molybdopterin (R09726, EC 2.7.7.75). Catalysed by molybdopterin adenylyltransferase: PMPD1_1503; molybdopterin adenylyltransferase: PMPD1_0800.
5. Adenylated molybdopterin => Molybdoenzyme molybdenum cofactor. Adenylated molybdopterin + Molybdate <=> Molybdoenzyme molybdenum cofactor + AMP + H2O (R09735, EC 2.10.1.1). Catalysed by molybdopterin molybdotransferase: PMPD1_1579.

Further reactions:
- GTP => 2,5-Diamino-6-(5-phospho-D-ribosylamino)pyrimidin-4(3H)-one. GTP + 4 H2O <=> Formate + 2,5-Diamino-6-(5-phospho-D-ribosylamino)pyrimidin-4(3H)-one + 2 Orthophosphate (R00425, EC 3.5.4.25). Catalysed by GTP cyclohydrolase II: PMPD1_2334.
- 7,8-Dihydroneopterin 3'-triphosphate => 6-Pyruvoyltetrahydropterin. 7,8-Dihydroneopterin 3'-triphosphate <=> 6-Pyruvoyltetrahydropterin + Triphosphate (R04286, EC 4.2.3.12). Catalysed by 6-pyruvoyltetrahydropterin/6-carboxytetrahydropterin synthase: PMPD1_3521.
- 7,8-Dihydroneopterin => 7,8-Dihydroxanthopterin. 7,8-Dihydroneopterin + Oxygen <=> 7,8-Dihydroxanthopterin + Formate + Glycolaldehyde (R11037, EC 1.13.11.81). Catalysed by 7,8-dihydroneopterin aldolase/epimerase/oxygenase: PMPD1_3814.
- 7,8-Dihydroneopterin <=> 7,8-Dihydromonapterin (R11073, EC 5.1.99.8). Catalysed by 7,8-dihydroneopterin aldolase/epimerase/oxygenase: PMPD1_3814.
- Dihydrofolate <=> Folate. Dihydrofolate + NAD+ <=> Folate + NADH + H+ (R02235, EC 1.5.1.3). Catalysed by dihydrofolate reductase: PMPD1_0818.
- Folate => Tetrahydrofolate. Tetrahydrofolate + 2 NAD+ <=> Folate + 2 NADH + 2 H+ (R00937, EC 1.5.1.3). Catalysed by dihydrofolate reductase: PMPD1_0818.
- Tetrahydrofolate <=> THF-L-glutamate. ATP + Tetrahydrofolate + L-Glutamate <=> ADP + Orthophosphate + THF-L-glutamate (R00942, EC 6.3.2.17). Catalysed by dihydrofolate synthase / folylpolyglutamate synthase: PMPD1_3027.
- Folate => Tetrahydrofolate. Tetrahydrofolate + 2 NADP+ <=> Folate + 2 NADPH + 2 H+ (R00940, EC 1.5.1.3). Catalysed by dihydrofolate reductase: PMPD1_0818.
- Dihydrofolate <=> Folate. Dihydrofolate + NADP+ <=> Folate + NADPH + H+ (R02236, EC 1.5.1.3). Catalysed by dihydrofolate reductase: PMPD1_0818.
- 7,8-Dihydrobiopterin => Tetrahydrobiopterin. Tetrahydrobiopterin + NADP+ <=> 7,8-Dihydrobiopterin + NADPH + H+ (R11765, EC 1.5.1.3). Catalysed by dihydrofolate reductase: PMPD1_0818.
- Molybdoenzyme molybdenum cofactor => Guanylyl molybdenum cofactor. Molybdoenzyme molybdenum cofactor + GTP <=> Guanylyl molybdenum cofactor + Diphosphate (R11581, EC 2.7.7.77). Catalysed by molybdenum cofactor guanylyltransferase: PMPD1_4207.
- Molybdoenzyme molybdenum cofactor => Cytidylyl molybdenum cofactor. Molybdoenzyme molybdenum cofactor + CTP <=> Cytidylyl molybdenum cofactor + Diphosphate (R11582, EC 2.7.7.76). Catalysed by molybdenum cofactor cytidylyltransferase: PMPD1_1922.
- Chorismate => 4-Amino-4-deoxychorismate. Chorismate + L-Glutamine <=> 4-Amino-4-deoxychorismate + L-Glutamate (R01716, EC 2.6.1.85). Catalysed by para-aminobenzoate synthetase component II: PMPD1_0340; para-aminobenzoate synthetase component I: PMPD1_2416.
- 4-Amino-4-deoxychorismate => 4-Aminobenzoate. 4-Amino-4-deoxychorismate <=> 4-Aminobenzoate + Pyruvate (R05553, EC 4.1.3.38). Catalysed by 4-amino-4-deoxychorismate lyase: PMPD1_1828.
- THF-polyglutamate <=> THF-polyglutamate. ATP + THF-polyglutamate(n) + L-Glutamate <=> ADP + Orthophosphate + THF-polyglutamate(n+1) (R04241, EC 6.3.2.17). Catalysed by dihydrofolate synthase / folylpolyglutamate synthase: PMPD1_3027.

Name of this pathway: Folate biosynthesis - Paramixta manurensis
KEGG pathway pmak00790
Class: Metabolism > Metabolism of cofactors and vitamins

Modules complete in this genome:
- Tetrahydrofolate biosynthesis, GTP => THF (M00126)
- Molybdenum cofactor biosynthesis, GTP => molybdenum cofactor (M00880)
- PreQ1 biosynthesis, GTP => 7-Aminomethyl-7-deazaguanine (M00988)
